Organism: Malus domestica
Source: MapMan bin assignment (PLAZA 5.0)

Genes assigned to this bin (14):
MD05G1001000 MD17G1260200 MD03G1169900 MD09G1267100 MD13G1047400 MD10G1001100 MD11G1155100 MD17G1255100 MD03G1132800 MD16G1012700 MD17G1254900 MD11G1187100 MD10G1001200 MD15G1141000

MapMan bin: RNA biosynthesis > transcriptional regulation > transcription factor (PHD)
Identifier: 15.5.29
Parent bin: RNA biosynthesis > transcriptional regulation
